D-alanine biosynthesis in Pyrinomonas methylaliphatogenes

Class: Amino-acid biosynthesis. Proteins placed by automatic annotation (unreviewed entries).

Sub-pathway: D-alanine from L-alanine
Step 1 of 1: alanine racemase (EC 5.1.1.1). Genes: PYK22_00940 (A0A0B6WXD0)
  L-alanine = D-alanine [RHEA:20249]
